A KEGG organism pathway
Organism: Geobacter anodireducens (Prokaryotes > Bacteria > Thermodesulfobacteriota > Geobacter)
Genes are placed on KEGG's reference pathway by orthology. The organism may not use every step.
Only part of this genome's gene assignments is listed here.

## Reaction sequence 1
(1) UDP-glucose => UDP-glucuronate. UDP-glucose + H2O + 2 NAD+ <=> UDP-glucuronate + 2 NADH + 2 H+ (R00286, EC 1.1.1.22). Catalysed by UDPglucose 6-dehydrogenase: A2G06_07820.
(2) UDP-glucuronate <=> UDP-D-galacturonate (R01385, EC 5.1.3.6). Catalysed by UDP-glucuronate 4-epimerase: A2G06_06115.

## Further reactions
* 5-Dehydro-4-deoxy-D-glucarate <=> 2-Hydroxy-3-oxopropanoate + Pyruvate. 5-Dehydro-4-deoxy-D-glucarate <=> Pyruvate + 2-Hydroxy-3-oxopropanoate (R02754, EC 4.1.2.20). Catalysed by 2-dehydro-3-deoxyglucarate aldolase: A2G06_07610.
* 2-Hydroxy-3-oxopropanoate + Pyruvate <=> 2-Dehydro-3-deoxy-D-glucarate (R03277, EC 4.1.2.20). Catalysed by 2-dehydro-3-deoxyglucarate aldolase: A2G06_07610.

The pathway described above: Ascorbate and aldarate metabolism - Geobacter anodireducens
KEGG pathway gao00053
Class: Metabolism > Carbohydrate metabolism

## Modules complete in this genome
* UDP-GlcA/GalA biosynthesis, UDP-Glc => UDP-GlcA => UDP-GalA (M00999)
